Organism: Labilibaculum manganireducens. Proteins placed by automatic annotation (unreviewed entries).

Sub-pathway: acetyl-CoA from acetate
Step 1 of 2: acetate kinase (EC 2.7.2.1). Genes: ackA (BZG01_04670, A0A2N3IDX6)
  acetate + ATP = acetyl phosphate + ADP [RHEA:11352]

Pathway: acetyl-CoA biosynthesis (metabolic intermediate biosynthesis) in Labilibaculum manganireducens.
